Pathway: Circadian rhythm - Prionailurus viverrinus (fishing cat)
KEGG pathway pviv04710
Organism: Prionailurus viverrinus (fishing cat) (Eukaryotes > Animals > Mammals > Carnivora)
Genes are placed on KEGG's reference pathway by orthology. The organism may not use every step.
Class: Organismal Systems > Environmental adaptation

Interactions and regulation (reference wiring, genes placed by orthology)
  Key: -> activation, -| inhibition, => induced expression, =| repressed expression, --- binding, -+- dissociation, ..> indirect effect, -/- lost interaction, ... state change.
  RORA/RORB/RORC is linked to NFIL3, BMAL1 and CRY1/CRY2 (relation type not given)
  CREB1 is linked to PER1/PER2/PER3 (relation type not given)
  NR1D1/NR1D2 is linked to NFIL3, BMAL1 and CRY1/CRY2 (relation type not given)
  NFIL3 is linked to RORA/RORB/RORC, NR1D1/NR1D2 and PER1/PER2/PER3 (relation type not given)
  BHLHE40/BHLHE41 is linked to BMAL1 (relation type not given)
  DBP is linked to RORA/RORB/RORC, NR1D1/NR1D2 and PER1/PER2/PER3 (relation type not given)
  The complex of CRY1/CRY2 + PER2 + CSNK1D/CSNK1E is linked to the complex of BMAL1 + CLOCK/NPAS2 (relation type not given)
  The complex of BMAL1 + CLOCK/NPAS2 is linked to CRY1/CRY2, PER1/PER2/PER3, BHLHE40/BHLHE41, DBP and NR1D1/NR1D2 (relation type not given)
  CSNK1D/CSNK1E is linked to PER1/PER2/PER3 (relation type not given)
  The complex of RBX1/CUL1/SKP1 + BTRC/FBXW11 is linked to PER1/PER2/PER3 (relation type not given)
  The complex of RBX1/CUL1/SKP1 + 125168818 [FBXL21] is linked to CRY1/CRY2 (relation type not given)
  125168818 [FBXL21] is linked to FBXL3 (relation type not given)
  The complex of RBX1/CUL1/SKP1 + FBXL3 is linked to CRY1/CRY2 (relation type not given)
  PRKAA1 group (PRKAA1, PRKAA2, PRKAB1, PRKAB2, PRKAG2, PRKAG1, PRKAG3) is linked to CRY1/CRY2 (relation type not given)

Genes
  CLOCK (125163356): circadian locomoter output cycles protein kaput isoform X1 [K02223; EC 2.3.1.48]
  CRY1 (125169937): cryptochrome [K02295]
  CRY2 (125176470): cryptochrome [K02295]
  BMAL1 (125176081): basic helix-loop-helix ARNT-like protein 1 isoform X1 [K02296]
  PER2 (125158901): period circadian protein 2 [K02633]
  SKP1 (125154314): S-phase kinase-associated protein 1 [K03094]
  CUL1 (125157247): cullin-1 [K03347]
  BTRC (125147930): F-box/WD repeat-containing protein 1A isoform X1 [K03362]
  FBXW11 (125167355): F-box/WD repeat-containing protein 11 isoform X1 [K03362]
  NR1D1 (125158444): nuclear receptor subfamily 1 group D member 1 isoform X1 [K03728]
  BHLHE40 (125160882): class E basic helix-loop-helix protein 40 [K03729]
  BHLHE41 (125169879): class E basic helix-loop-helix protein 41 [K03730]
  RBX1 (125170397): E3 ubiquitin-protein ligase RBX1 [K03868; EC 2.3.2.32]
  CREB1 (125173452): cyclic AMP-responsive element-binding protein 1 isoform X1 [K05870]
  PRKAA1 (125146632): 5'-AMP-activated protein kinase catalytic subunit alpha-1 isoform X1 [K07198; EC 2.7.11.31]
  PRKAA2 (125172525): 5'-AMP-activated protein kinase catalytic subunit alpha-2 isoform X1 [K07198; EC 2.7.11.31]
  PRKAB1 (125148621): 5'-AMP-activated protein kinase, regulatory beta subunit [K07199]
  PRKAB2 (125171825): 5'-AMP-activated protein kinase, regulatory beta subunit [K07199]
  PRKAG2 (125160390): 5'-AMP-activated protein kinase, regulatory gamma subunit [K07200]
  PRKAG1 (125169645): 5'-AMP-activated protein kinase, regulatory gamma subunit [K07200]
  PRKAG3 (125172876): 5'-AMP-activated protein kinase, regulatory gamma subunit [K07200]
  NR1D2 (125174703): nuclear receptor subfamily 1 group D member 2 [K08531]
  RORA (125167620): nuclear receptor ROR-alpha isoform X1 [K08532]
  RORB (125150995): nuclear receptor ROR-beta [K08533]
  RORC (125159524): nuclear receptor ROR-gamma [K08534]
  CSNK1D (125151210): casein kinase I isoform X1 [K08959; EC 2.7.11.1]
  CSNK1E (125170169): casein kinase I isoform X1 [K08960; EC 2.7.11.1]
  NPAS2 (125161954): neuronal PAS domain-containing protein 2 isoform X1 [K09026]
  DBP (125152729): D site-binding protein isoform X1 [K09056]
  NFIL3 (125150662): nuclear factor interleukin-3-regulated protein [K09059]
  FBXL3 (125162513): F-box and leucine-rich repeat protein 3 [K10269]
  125168818: F-box and leucine-rich repeat protein 21 [K10287]
  PER1 (125151838): period circadian protein 1 [K21944]
  PER3 (125171800): period circadian protein 3 [K21945]
